FAD biosynthesis in Pseudidiomarina salinarum

Class: Cofactor biosynthesis. Proteins placed by automatic annotation (unreviewed entries).

Sub-pathway: FAD from FMN
Step 1 of 1: FAD synthase (EC 2.7.7.2); riboflavin kinase (EC 2.7.1.26). Genes: IDSA_01330 (A0A094JFS1)
  FMN + ATP + H(+) = FAD + diphosphate [RHEA:17237]
  riboflavin + ATP = FMN + ADP + H(+) [RHEA:14357]
